L-proline biosynthesis in Nippostrongylus brasiliensis

Class: Amino-acid biosynthesis. Proteins placed by automatic annotation (unreviewed entries).

Sub-pathway: L-glutamate 5-semialdehyde from L-glutamate
Step 2 of 2: glutamate-5-semialdehyde dehydrogenase (EC 1.2.1.41); glutamate 5-kinase (EC 2.7.2.11). Genes: NBR_LOCUS6624 (A0A158QXC7)
  L-glutamate 5-semialdehyde + phosphate + NADP(+) = L-glutamyl 5-phosphate + NADPH + H(+) [RHEA:19541]
  L-glutamate + ATP = L-glutamyl 5-phosphate + ADP [RHEA:14877]

Sub-pathway: L-glutamate 5-semialdehyde from L-ornithine
Step 1 of 1: ornithine aminotransferase (EC 2.6.1.13). Genes: NBR_LOCUS2957 (A0A0N4XKA4), NBR_LOCUS4561 (A0A0N4XPV8), NBR_LOCUS21068 (A0A0N4YUZ5)
  a 2-oxocarboxylate + L-ornithine = L-glutamate 5-semialdehyde + an L-alpha-amino acid [RHEA:13877]

Sub-pathway: L-proline from L-glutamate 5-semialdehyde
Step 1 of 1: pyrroline-5-carboxylate reductase (EC 1.5.1.2). Genes: NBR_LOCUS5958 (A0A158QWY0)
  L-proline + NADP(+) = (S)-1-pyrroline-5-carboxylate + NADPH + 2 H(+) [RHEA:14109]
  L-proline + NAD(+) = (S)-1-pyrroline-5-carboxylate + NADH + 2 H(+) [RHEA:14105]

Not placed at a step:
Other members. Genes: NBR_LOCUS19078 (A0A0N4YPA2)
